Organism: Alkalihalophilus marmarensis DSM 21297. Proteins placed by automatic annotation (unreviewed entries).

Sub-pathway: D-fructose 6-phosphate from D-ribulose 5-phosphate and formaldehyde
Step 1 of 2: 3-hexulose-6-phosphate synthase (EC 4.1.2.43). Genes: A33I_17490 (U6SNT4)
  D-ribulose 5-phosphate + formaldehyde = D-arabino-hex-3-ulose 6-phosphate [RHEA:25201]

Pathway: formaldehyde assimilation via RuMP pathway (one-carbon metabolism) in Alkalihalophilus marmarensis DSM 21297.
